Human T-cell leukemia virus 1 infection - Enhydra lutris kenyoni (northern sea otter)
KEGG pathway elk05166
Organism: Enhydra lutris kenyoni (northern sea otter) (Eukaryotes > Animals > Mammals > Carnivora)
The steps and any description are KEGG's general ones. This genome's genes are matched to them by orthology.
Class: Human Diseases > Infectious disease: viral

Human T-cell leukemia virus type 1 (HTLV-1) is a pathogenic retrovirus that is associated with adult T-cell leukemia/lymphoma (ATL). It is also strongly implicated in non-neoplastic chronic inflammatory diseases such as HTLV-1-associated myelopathy/tropical spastic paraparesis (HAM/TSP). Expression of Tax, a viral regulatory protein is critical to the pathogenesis. Tax is a transcriptional co-factor that interfere several signaling pathways related to anti-apoptosis or cell proliferation. The modulation of the signaling by Tax involve its binding to transcription factors like CREB/ATF, NF-kappa B, and SRF.

[Interactions and regulation (reference wiring, genes placed by orthology)]
  111146783 [MYC] induces expression of 111159766 [CCND2].
  111162178 [ITGAL]/111155758 [ITGB2] binds 111162530 [ICAM1].
  111162530 [ICAM1] activates 111140316 [HRAS]/111159984 [KRAS]/111143238 [NRAS].
  111140316 [HRAS]/111159984 [KRAS]/111143238 [NRAS] activates 111153158 [MAP2K1]/111161815 [MAP2K2].
  111153158 [MAP2K1]/111161815 [MAP2K2] activates 111162236 [ERK]/111142759 [ERK].
  111162530 [ICAM1] binds 111162178 [ITGAL]/111155758 [ITGB2].
  111162396 [CALR] indirectly activates Calcium cation.
  Calcium cation activates PPP3CA group (PPP3CA, 111144797 [PPP3C], 111154144 [PPP3C], 111148007 [PPP3R], 111146053 [PPP3R]).
  PPP3CA group activates NFATC1 group (NFATC1, NFATC2, NFATC3, NFATC4) by dephosphorylation.
  NFATC1 group induces expression of IL2.
  111158868 [CANX] indirectly activates Calcium cation.
  111157559 [IL2RB]/111161041 [IL2RG] activates 111142881 [JAK1]/111143876 [JAK3].
  111142881 [JAK1]/111143876 [JAK3] activates 111151211 [STAT5A]/111151253 [STAT5B] by phosphorylation.
  111151211 [STAT5A]/111151253 [STAT5B] induces expression of IL2.
  111140516 [B2M] binds 111152501 [MHC1] group (111152501 [MHC1], 111139664 [MHC1], 111152201 [MHC1], 111152203 [MHC1], 111152204 [MHC1], 111152405 [MHC1]).
  111139000 [FDPS] indirectly activates 111140316 [HRAS]/111159984 [KRAS]/111143238 [NRAS].
  111159872 [CDKN2B] inhibits the complex of 111160230 [CDK4] + 111149458 [CCND1]/111159766 [CCND2]/111147855 [CCND3].
  The complex of 111160230 [CDK4] + 111149458 [CCND1]/111159766 [CCND2]/111147855 [CCND3] activates 111146911 [RB1] by phosphorylation.
  111146911 [RB1] dissociates from 111141556 [transcription factor E2F1]/111154729 [transcription factor E2F2]/111138625 [transcription factor E2F3].
  111145738 [MAD1] activates the complex of 111140380 [BUB1B] + 111155369 [MAD2] + BUB3.
  111155369 [MAD2] inhibits 111143139 [CDC20].
  111140380 [BUB1B] inhibits JUN.
  JUN induces expression of 111153696 [MMP7].
  ANAPC11 group (ANAPC11, 111158407 [APC1], 111145950 [APC2], 111158104 [APC3], 111148974 [APC4], 111156477 [APC5], 111146909 [APC6], 111156354 [APC7], 111140959 [APC8], 111154722 [APC10], 111145882 [APC12], 111155019 [APC13], 111159437 [APC15], 111144906 [APC16]) inhibits PTTG1/111147482 [PTTG] and 111153254 [CCNB2] by ubiquitination.
  PTTG1/111147482 [PTTG] inhibits 111157921 [ESP1].
  111153730 [ATM]/111147364 [ATR] activates 111153780 [CHEK1]/111160086 [CHEK2] by phosphorylation.
  111153780 [CHEK1]/111160086 [CHEK2] activates 111161133 [TP53] by phosphorylation.
  111161133 [TP53] induces expression of 111147618 [CDKN1A].
  111147618 [CDKN1A] inhibits the complex of 111154269 [CCNA] group (111154269 [CCNA], 111158563 [CCNA], 111161443 [CCNE], 111146791 [CCNE]) + 111160135 [CDK2].
  The complex of 111154269 [CCNA] group + 111160135 [CDK2] activates 111146911 [RB1] by phosphorylation.
  111159871 [CDKN2A] inhibits the complex of 111160230 [CDK4] + 111149458 [CCND1]/111159766 [CCND2]/111147855 [CCND3].
  111152248 [TNF] activates 111159748 [TNFRSF1A].
  111159748 [TNFRSF1A] indirectly activates 111156879 [MAP3K1] and 111158066 [MAP3K3].
  111158066 [MAP3K3] activates the complex of 111144397 [IKBKB] + IKBKG + CHUK by phosphorylation.
  The complex of 111144397 [IKBKB] + IKBKG + CHUK activates 111140276 [NFKBIA] by phosphorylation.
  111140276 [NFKBIA] dissociates from 111153611 [NFKB1]/111149956 [RELA].
  111153611 [NFKB1]/111149956 [RELA] induces expression of IL2, 111158621 [IL2RA], 111149196 [IL15], 111158614 [IL15RA], 111147365 [IL6], 111141239 [CSF2], 111152291 [LTA], 111141775 [BCL2L1] and XIAP.
  111156879 [MAP3K1] activates 111161210 [MAP2K4] by phosphorylation.
  111161210 [MAP2K4] activates 111144860 [JNK]/111158897 [JNK]/111154016 [JNK] by phosphorylation.
  111144860 [JNK]/111158897 [JNK]/111154016 [JNK] activates JUN by phosphorylation.
  111155931 [IL1R1]/111155901 [IL1R2] indirectly activates 111158066 [MAP3K3].
  111143470 [PIK3R1_2_3] group (111143470 [PIK3R1_2_3], 111155224 [PIK3R1_2_3], 111143790 [PIK3R1_2_3], 111155003 [PIK3CA_B_D], 111147545 [PIK3CA_B_D], 111154641 [PIK3CA_B_D]) activates Phosphatidylinositol-3,4,5-trisphosphate.
  Phosphatidylinositol-3,4,5-trisphosphate activates 111161374 [AKT]/111148765 [AKT]/111150885 [AKT].
  111161374 [AKT]/111148765 [AKT]/111150885 [AKT] indirectly activates JUN and the complex of 111144397 [IKBKB] + IKBKG + CHUK.
  DLG1 activates 111144778 [PTEN].
  111144778 [PTEN] inhibits Phosphatidylinositol-3,4,5-trisphosphate.
  111153823 [CD3D]/111153962 [CD3E]/111153842 [CD3G] indirectly activates 111158066 [MAP3K3].
  111159742 [TNFRSF3] indirectly activates 111158123 [MAP3K14].
  111158123 [MAP3K14] activates CHUK by phosphorylation.
  CHUK activates 111160543 [RELB]/111144738 [NFKB2].
  111160543 [RELB]/111144738 [NFKB2] induces expression of IL2, 111158621 [IL2RA], 111149196 [IL15], 111158614 [IL15RA], 111147365 [IL6], 111141239 [CSF2], 111152291 [LTA], 111141775 [BCL2L1] and XIAP.
  111141553 [TNFRSF5] indirectly activates 111158123 [MAP3K14].
  111157707 [TNFRSF13C] indirectly activates 111158123 [MAP3K14].
  IKBKG activates CHUK.
  111161420 [TGFB1]/111151068 [TGFB2]/111148592 [TGFB3] activates 111146071 [TGFBR1]/111158999 [TGFBR2].
  111146071 [TGFBR1]/111158999 [TGFBR2] activates SMAD2/SMAD3 by phosphorylation.
  ADCY3 group (ADCY3, 111157054 [ADCY1], 111153427 [ADCY2], 111162403 [ADCY4], 111155044 [ADCY5], 111157825 [ADCY6], 111157326 [ADCY7], 111146667 [ADCY8], 111156133 [ADCY9]) activates 3',5'-Cyclic AMP.
  3',5'-Cyclic AMP activates 111162516 [PKA]/111143399 [PKA].
  111162516 [PKA]/111143399 [PKA] activates 111147575 [CREB1] group (111147575 [CREB1], 111151973 [CREB3], 111146280 [CREB3], 111150050 [CREB3], 111138943 [CREB3], 111161856 [CREB3], 111142901 [ATF2], 111157635 [ATF4], 111147321 [CREB5], 111152366 [ATF6B]) by phosphorylation.
  111147575 [CREB1] group induces expression of 111149458 [CCND1].
  111142264 [NFYB] induces expression of 111152451 [MHC2] group (111152451 [MHC2], 111152452 [MHC2], 111152151 [MHC2], 111152158 [MHC2], 111152168 [MHC2], 111152169 [MHC2], 111152175 [MHC2], 111152178 [MHC2], 111152191 [MHC2], 111152200 [MHC2], 111152259 [MHC2], 111152356 [MHC2], 111152358 [MHC2], 111152383 [MHC2]).
  The complex of 111147733 [SRF] + ELK4 group (ELK4, ELK1, 111149957 [SPI1], 111154029 [ETS1], 111155722 [ETS2], 111155727 [ETS2]) induces expression of FOS, 111140945 [EGR1], 111149724 [FOSL1] and 111144964 [EGR2].
  111161705 [TCF3] induces expression of 111144449 [POLB], 111142990 [LCK], 111160657 [BAX] and 111143151 [CDKN2C].
  111146783 [MYC] induces expression of 111153386 [TERT].

[Genes]
  111143335: solute carrier family 2, facilitated glucose transporter member 1 isoform X1 [K07299]
  111155526: neuropilin-1 isoform X1 [K06724]
  111146783: Myc proto-oncogene protein [K04377]
  TRRAP (111146202): transformation/transcription domain-associated protein [K08874]
  111149712: histone acetyltransferase KAT5 isoform X1 [K11304; EC 2.3.1.48]
  111159766: G1/S-specific cyclin-D2 [K10151]
  111162178: integrin alpha-L isoform X1 [K05718]
  111155758: integrin beta-2 isoform X1 [K06464]
  111162530: intercellular adhesion molecule 1 [K06490]
  111140316: GTPase HRas isoform X1 [K02833]
  111159984: GTPase KRas isoform X1 [K07827]
  111143238: GTPase NRas [K07828]
  111153158: dual specificity mitogen-activated protein kinase kinase 1 [K04368; EC 2.7.12.2]
  111161815: dual specificity mitogen-activated protein kinase kinase 2 [K04369; EC 2.7.12.2]
  111162236: LOW QUALITY PROTEIN: mitogen-activated protein kinase 3 [K04371; EC 2.7.11.24]
  111142759: mitogen-activated protein kinase 1 [K04371; EC 2.7.11.24]
  111159821: T-cell surface glycoprotein CD4 [K06454]
  111153217: talin-2 isoform X1 [K06271]
  111146277: talin-1 [K06271]
  111161669: ran-binding protein 3 isoform X1 [K15304]
  111156385: GTP-binding nuclear protein Ran isoform X1 [K07936]
  111157016: GTP-binding nuclear protein Ran-like [K07936]
  111147983: exportin-1 [K14290]
  111162396: calreticulin [K08057]
  111158868: calnexin [K08054]
  111144797: serine/threonine-protein phosphatase 2B catalytic subunit beta isoform isoform X1 [K04348; EC 3.1.3.16]
  111154144: serine/threonine-protein phosphatase 2B catalytic subunit gamma isoform isoform X1 [K04348; EC 3.1.3.16]
  PPP3CA (111154566): serine/threonine-protein phosphatase 2B catalytic subunit alpha isoform isoform X1 [K04348; EC 3.1.3.16]
  111148007: serine/threonine-protein phosphatase 2B regulatory subunit [K06268]
  111146053: serine/threonine-protein phosphatase 2B regulatory subunit [K06268]
  NFATC1 (111154209): nuclear factor of activated T-cells, cytoplasmic 1 [K04446]
  NFATC2 (111141582): nuclear factor of activated T-cells, cytoplasmic 2 [K17332]
  NFATC3 (111152752): nuclear factor of activated T-cells, cytoplasmic 3 [K17333]
  NFATC4 (111160328): nuclear factor of activated T-cells, cytoplasmic 4 [K17334]
  111157559: interleukin 2 receptor beta [K05069]
  111161041: interleukin 2 receptor gamma [K05070]
  111142881: tyrosine-protein kinase JAK1 [K11217; EC 2.7.10.2]
  111143876: tyrosine-protein kinase JAK3 isoform X1 [K11218; EC 2.7.10.2]
  111151211: signal transducer and activator of transcription 5A [K11223]
  111151253: signal transducer and activator of transcription 5B [K11224]
  IL2 (111154869): interleukin-2 [K05429]
  111152501: HLA class I histocompatibility antigen, alpha chain G-like isoform X1 [K06751]
  111139664: LOW QUALITY PROTEIN: H-2 class I histocompatibility antigen, Q8 alpha chain-like [K06751]
  111152201: LOW QUALITY PROTEIN: DLA class I histocompatibility antigen, A9/A9 alpha chain-like [K06751]
  111152203: DLA class I histocompatibility antigen, A9/A9 alpha chain-like [K06751]
  111152204: DLA class I histocompatibility antigen, A9/A9 alpha chain-like isoform X1 [K06751]
  111152405: LOW QUALITY PROTEIN: HLA class I histocompatibility antigen, A-36 alpha chain [K06751]
  111140516: beta-2-microglobulin [K08055]
  111139000: farnesyl pyrophosphate synthase [K00787; EC 2.5.1.1, 2.5.1.10]
  VDAC1 (111141207): voltage-dependent anion channel protein 1 [K05862]
  111157245: ADP\/ATP translocase 2 [K05863]
  111144412: ADP\/ATP translocase 1 [K05863]
  111157056: ADP\/ATP translocase 4 [K05863]
  111157123: ADP\/ATP translocase 3 [K05863]
  VDAC2 (111145442): voltage-dependent anion channel protein 2 [K15040]
  VDAC3 (111144425): voltage-dependent anion channel protein 3 [K15041]
  111157699: translocator protein [K05770]
  111147875: translocator protein 2 [K05770]
  VAC14 (111152764): protein VAC14 homolog isoform X1 [K15305]
  111142384: ran-specific GTPase-activating protein isoform X1 [K15306]
  111145738: mitotic spindle assembly checkpoint protein MAD1 isoform X1 [K06679]
  111155369: mitotic spindle assembly checkpoint protein MAD2A [K02537]
  111140380: mitotic checkpoint serine/threonine-protein kinase BUB1 beta isoform X1 [K06637; EC 2.7.11.1]
  BUB3 (111144777): mitotic checkpoint protein BUB3 isoform X1 [K02180]
  111158407: anaphase-promoting complex subunit 1 isoform X1 [K03348]
  111145950: anaphase-promoting complex subunit 2 [K03349]
  111158104: cell division cycle protein 27 homolog isoform X1 [K03350]
  111148974: anaphase-promoting complex subunit 4 isoform X1 [K03351]
  111156477: anaphase-promoting complex subunit 5 isoform X1 [K03352]
  111146909: cell division cycle protein 16 homolog isoform X1 [K03353]
  111156354: anaphase-promoting complex subunit 7 isoform X1 [K03354]
  111140959: cell division cycle protein 23 homolog [K03355]
  111154722: anaphase-promoting complex subunit 10 isoform X1 [K03357]
  ANAPC11 (111160381): anaphase-promoting complex subunit 11 [K03358]
  111145882: anaphase-promoting complex subunit CDC26 isoform X1 [K03359]
  111155019: anaphase-promoting complex subunit 13 [K12456]
  111159437: anaphase-promoting complex subunit 15 isoform X1 [K25228]
  111144906: anaphase-promoting complex subunit 16 [K25229]
  111143139: cell division cycle protein 20 homolog isoform X1 [K03363]
  PTTG1 (111140992): securin isoform X1 [K06635]
  111147482: securin-like [K06635]
  111157921: separin [K02365; EC 3.4.22.49]
  111153254: G2/mitotic-specific cyclin-B2 [K21770]
  111159872: cyclin-dependent kinase inhibitor 2B [K04685]
  111159871: cyclin-dependent kinase inhibitor 2A [K06621]
  111160230: cyclin-dependent kinase 4 [K02089; EC 2.7.11.22]
  111149458: G1/S-specific cyclin-D1 [K04503]
  111147855: G1/S-specific cyclin-D3 [K10152]
  111147618: cyclin-dependent kinase inhibitor 1A [K06625]
  111154269: cyclin-A2 [K06627]
  111158563: cyclin-A1 [K06627]
  111161443: G1/S-specific cyclin-E1 isoform X1 [K06626]
  111146791: G1/S-specific cyclin-E2 [K06626]
  111160135: cyclin-dependent kinase 2 isoform X1 [K02206; EC 2.7.11.22]
  111146911: retinoblastoma-associated protein [K06618]
  111141556: transcription factor E2F1 [K17454]
  111154729: transcription factor E2F2 [K09389]
  111138625: transcription factor E2F3 [K06620]
  111153730: serine-protein kinase ATM isoform X1 [K04728; EC 2.7.11.1]
  111147364: serine/threonine-protein kinase ATR isoform X1 [K06640; EC 2.7.11.1]
  111153780: serine/threonine-protein kinase Chk1 [K02216; EC 2.7.11.1]
  111160086: serine/threonine-protein kinase Chk2 isoform X1 [K06641; EC 2.7.11.1]
  111161133: cellular tumor antigen p53 [K04451]
  111143470: phosphoinositide-3-kinase regulatory subunit alpha/beta/delta [K02649]
  111155224: phosphoinositide-3-kinase regulatory subunit alpha/beta/delta [K02649]
  111143790: phosphoinositide-3-kinase regulatory subunit alpha/beta/delta [K02649]
  111155003: LOW QUALITY PROTEIN: phosphatidylinositol 4,5-bisphosphate 3-kinase catalytic subunit beta isoform [K00922; EC 2.7.1.153]
  111147545: phosphatidylinositol 4,5-bisphosphate 3-kinase catalytic subunit alpha isoform [K00922; EC 2.7.1.153]
  111154641: phosphatidylinositol 4,5-bisphosphate 3-kinase catalytic subunit delta isoform isoform X1 [K00922; EC 2.7.1.153]
  111161374: RAC-beta serine/threonine-protein kinase [K04456; EC 2.7.11.1]
  111148765: RAC-alpha serine/threonine-protein kinase isoform X1 [K04456; EC 2.7.11.1]
  111150885: RAC-gamma serine/threonine-protein kinase isoform X1 [K04456; EC 2.7.11.1]
  DLG1 (111155042): disks large homolog 1 isoform X1 [K12076]
  111144778: phosphatidylinositol 3,4,5-trisphosphate 3-phosphatase and dual-specificity protein phosphatase PTEN [K01110; EC 3.1.3.16, 3.1.3.48, 3.1.3.67]
  111152248: tumor necrosis factor isoform X1 [K03156]
  111159748: tumor necrosis factor receptor superfamily member 1A [K03158]
  111156879: mitogen-activated protein kinase kinase kinase 1 isoform X1 [K04416; EC 2.7.11.25]
  111161210: dual specificity mitogen-activated protein kinase kinase 4 isoform X1 [K04430; EC 2.7.12.2]
  111144860: mitogen-activated protein kinase 8 [K04440; EC 2.7.11.24]
  111158897: mitogen-activated protein kinase 9 isoform X1 [K04440; EC 2.7.11.24]
  111154016: mitogen-activated protein kinase 10 isoform X1 [K04440; EC 2.7.11.24]
  JUN (111143174): transcription factor AP-1 [K04448]
  111153696: matrilysin [K01397; EC 3.4.24.23]
  111155931: interleukin 1 receptor type I [K04386]
  111155901: interleukin 1 receptor type II [K04387]
  111153823: T-cell surface glycoprotein CD3 delta chain [K06450]
  111153962: T-cell surface glycoprotein CD3 epsilon chain [K06451]
  111153842: T-cell surface glycoprotein CD3 gamma chain [K06452]
  111158066: mitogen-activated protein kinase kinase kinase 3 isoform X1 [K04421; EC 2.7.11.25]
  CHUK (111144921): inhibitor of nuclear factor kappa-B kinase subunit alpha isoform X1 [K04467; EC 2.7.11.10]
  111144397: inhibitor of nuclear factor kappa-B kinase subunit beta isoform X1 [K07209; EC 2.7.11.10]
  IKBKG (111139191): NF-kappa-B essential modulator [K07210]
  111140276: NF-kappa-B inhibitor alpha [K04734]
  111153611: nuclear factor NF-kappa-B p105 subunit [K02580]
  111149956: transcription factor p65 [K04735]
  111161198: G protein pathway suppressor 2 [K15307]
  111159742: lymphotoxin beta receptor TNFR superfamily member 3 [K03159]
  111141553: tumor necrosis factor receptor superfamily member 5 [K03160]
  111157707: tumor necrosis factor receptor superfamily member 13C [K05151]
  111158123: mitogen-activated protein kinase kinase kinase 14 [K04466; EC 2.7.11.25]
  111160543: transcription factor RelB [K09253]
  111144738: nuclear factor of kappa light polypeptide gene enhancer in B-cells 2 [K04469]
  ZFP36 (111161492): mRNA decay activator protein ZFP36 [K15308]
  111158621: interleukin 2 receptor alpha [K05068]
  111149196: interleukin-15 [K05433]
  111158614: interleukin 15 receptor alpha [K05074]
  111147365: interleukin-6 isoform X1 [K05405]
  111141239: granulocyte-macrophage colony-stimulating factor [K05427]
  111152291: lymphotoxin-alpha [K05468]
  111141775: bcl-2-like protein 1 [K04570]
  XIAP (111157209): E3 ubiquitin-protein ligase XIAP [K04725; EC 2.3.2.27]
  111161420: transforming growth factor beta-1 isoform X1 [K13375]
  111151068: transforming growth factor beta-2 isoform X1 [K13376]
  111148592: transforming growth factor beta-3 [K13377]
  111146071: TGF-beta receptor type-1 isoform X1 [K04674; EC 2.7.11.30]
  111158999: TGF-beta receptor type-2 [K04388; EC 2.7.11.30]
  SMAD2 (111142395): mothers against decapentaplegic homolog 2 [K04500]
  SMAD3 (111153179): mothers against decapentaplegic homolog 3 [K23605]
  SMAD4 (111142438): mothers against decapentaplegic homolog 4 [K04501]
  111157054: adenylate cyclase type 1 [K08041; EC 4.6.1.1]
  111153427: adenylate cyclase type 2 [K08042; EC 4.6.1.1]
  ADCY3 (111154044): adenylate cyclase type 3 isoform X1 [K08043; EC 4.6.1.1]
  111162403: adenylate cyclase type 4 isoform X1 [K08044; EC 4.6.1.1]
  111155044: adenylate cyclase type 5 [K08045; EC 4.6.1.1]
  111157825: adenylate cyclase type 6 [K08046; EC 4.6.1.1]
  111157326: adenylate cyclase type 7 isoform X1 [K08047; EC 4.6.1.1]
  111146667: adenylate cyclase type 8 [K08048; EC 4.6.1.1]
  111156133: adenylate cyclase type 9 [K08049; EC 4.6.1.1]
  111162516: cAMP-dependent protein kinase catalytic subunit alpha isoform X1 [K04345; EC 2.7.11.11]
  111143399: cAMP-dependent protein kinase catalytic subunit beta isoform X1 [K04345; EC 2.7.11.11]
  111142264: nuclear transcription factor Y subunit beta isoform X1 [K08065]
  111152451: LOW QUALITY PROTEIN: RLA class II histocompatibility antigen, DP alpha-1 chain [K06752]
  111152452: HLA class II histocompatibility antigen, DP beta 1 chain-like [K06752]
  111152151: SLA class II histocompatibility antigen, DQ haplotype C beta chain-like [K06752]
  111152158: SLA class II histocompatibility antigen, DQ haplotype D alpha chain-like isoform X1 [K06752]
  111152168: HLA class II histocompatibility antigen, DM beta chain [K06752]
  111152169: HLA class II histocompatibility antigen, DM alpha chain [K06752]
  111152175: SLA class II histocompatibility antigen, DQ haplotype D alpha chain-like isoform X1 [K06752]
  111152178: LOW QUALITY PROTEIN: DLA class II histocompatibility antigen, DR-1 beta chain-like [K06752]
  111152191: HLA class II histocompatibility antigen, DO beta chain isoform X1 [K06752]
  111152200: HLA class II histocompatibility antigen, DR alpha chain [K06752]
  111152259: DLA class II histocompatibility antigen, DR-1 beta chain isoform X1 [K06752]
  111152356: HLA class II histocompatibility antigen, DQ beta 1 chain isoform X1 [K06752]
  111152358: LOW QUALITY PROTEIN: HLA class II histocompatibility antigen, DR alpha chain-like [K06752]
  111152383: HLA class II histocompatibility antigen, DO alpha chain [K06752]
  111147733: serum response factor [K04378]
  ELK4 (111151167): ETS domain-containing protein Elk-4 [K04376]
  ELK1 (111150586): ETS domain-containing protein Elk-1 [K04375]
  111149957: transcription factor PU.1 isoform X1 [K09438]
  111154029: protein C-ets-1 isoform X1 [K02678]
  111155722: protein C-ets-2 isoform X1 [K21932]
  111155727: protein C-ets-2-like [K21932]
  TBPL1 (111147566): transcription initiation factor TFIID TATA-box-binding protein [K03120]
  TBP (111158703): transcription initiation factor TFIID TATA-box-binding protein [K03120]
  TBPL2 (111140634): transcription initiation factor TFIID TATA-box-binding protein [K03120]
  FOS (111148602): proto-oncogene protein c-fos [K04379]
  111140945: early growth response protein 1 [K09203]
  111149724: fos-like antigen 1 [K04502]
  111144964: early growth response protein 2 [K12496]
  111147575: cyclic AMP-responsive element-binding protein 1 [K05870]
  111151973: cyclic AMP-responsive element-binding protein 3 [K09048]
  111146280: cyclic AMP-responsive element-binding protein 3 [K09048]
  111150050: cyclic AMP-responsive element-binding protein 3 [K09048]
  111138943: cyclic AMP-responsive element-binding protein 3 [K09048]
  111161856: cyclic AMP-responsive element-binding protein 3 [K09048]
  111142901: cyclic AMP-dependent transcription factor ATF-2 [K04450]
  111157635: cyclic AMP-dependent transcription factor ATF-4 [K04374]
  111147321: cyclic AMP-responsive element-binding protein 5 [K09047]
  111152366: cyclic AMP-dependent transcription factor ATF-6 beta [K09049]
  111144042: CREB-regulated transcription coactivator 1 isoform X1 [K15309]
  111138927: CREB-regulated transcription coactivator 2 [K16333]
  111152573: CREB-regulated transcription coactivator 3 isoform X1 [K16334]
  EP300 (111157665): histone acetyltransferase p300 [K04498; EC 2.3.1.48]
  CREBBP (111156131): LOW QUALITY PROTEIN: CREB-binding protein [K04498; EC 2.3.1.48]
  111151705: histone acetyltransferase KAT2A isoform X1 [K06062; EC 2.3.1.48]
  111155064: histone acetyltransferase KAT2B [K06062; EC 2.3.1.48]
  111161705: transcription factor E2-alpha isoform X1 [K09063]
  111144449: DNA polymerase beta isoform X1 [K02330; EC 2.7.7.7, 4.2.99.-]
  111142990: tyrosine-protein kinase Lck [K05856; EC 2.7.10.2]
  111160657: apoptosis regulator BAX isoform X1 [K02159]
  111143151: cyclin-dependent kinase inhibitor 2C [K06622]
  111153386: telomerase reverse transcriptase isoform X1 [K11126; EC 2.7.7.49]
  111141206: homeobox protein MSX-2 [K09341]
  111145047: homeobox protein MSX-3-like [K09341]
  111149256: homeobox protein MSX-1 [K09341]

[Compounds on the reference map, across all species]
Hydrogen peroxide; Calcium cation; Potassium cation; 3',5'-Cyclic AMP; Phosphatidylinositol-3,4,5-trisphosphate

[Related pathways]
  Nucleocytoplasmic transport; MAPK signaling pathway; NF-kappa B signaling pathway; Cell cycle; p53 signaling pathway; PI3K-Akt signaling pathway; Apoptosis; TGF-beta signaling pathway; Antigen processing and presentation; T cell receptor signaling pathway; TNF signaling pathway
